MapMan bin: Solute transport > carrier-mediated transport > VIT family > metal cation transporter (VIT)
Species: Calamus simplicifolius
Database: MapMan bin assignment (PLAZA 5.0)
Identifier: 24.2.12.1
Parent bin: Solute transport > carrier-mediated transport > VIT family

Genes assigned to this bin (1):
- CALSI_Maker00022815
